Organism: Saccharum spontaneum
Source: MapMan bin assignment (PLAZA 5.0)

Genes assigned to this bin (3):
- Sspon.01G0005950-1P
- Sspon.01G0005950-2B
- Sspon.01G0005950-1A

MapMan bin: Carbohydrate metabolism > nucleotide sugar biosynthesis > GDP-D-mannose biosynthesis > GDP-D-mannose pyrophosphorylase activator (KONJAC)
Identifier: 3.13.1.2
Parent bin: Carbohydrate metabolism > nucleotide sugar biosynthesis > GDP-D-mannose biosynthesis
